# Ascorbate and aldarate metabolism - Alligator mississippiensis (American alligator)
KEGG pathway amj00053
Organism: Alligator mississippiensis (American alligator) (Eukaryotes > Animals > Reptiles > Crocodylia)
Genes are placed on KEGG's reference pathway by orthology. The organism may not use every step.
Class: Metabolism > Carbohydrate metabolism

Ascorbate biosynthesis, animals, glucose-1P => ascorbate (module M00129, complete in this genome):
1) D-Glucose 1-phosphate => UDP-glucose. UTP + D-Glucose 1-phosphate <=> Diphosphate + UDP-glucose (R00289, EC 2.7.7.9). Catalysed by UTP--glucose-1-phosphate uridylyltransferase: UGP2 (102566296).
2) UDP-glucose => UDP-glucuronate. UDP-glucose + H2O + 2 NAD+ <=> UDP-glucuronate + 2 NADH + 2 H+ (R00286, EC 1.1.1.22). Catalysed by UDPglucose 6-dehydrogenase: UGDH (102573704).
3) UDP-glucuronate <=> beta-D-Glucuronoside. UDP-glucuronate + ROH <=> UDP + beta-D-Glucuronoside (R01383, EC 2.4.1.17). Catalysed by glucuronosyltransferase: UGT1A1 (102558477), UGT2A3 (102568629).
4) beta-D-Glucuronoside => D-Glucuronate. H2O + beta-D-Glucuronoside <=> D-Glucuronate + Alcohol (R01478, EC 3.2.1.31). Catalysed by beta-glucuronidase: GUSB (102576515); klotho: KL (102574456).
5) D-Glucuronate <=> L-Gulonate. L-Gulonate + NADP+ <=> D-Glucuronate + NADPH + H+ (R01481, EC 1.1.1.2). Catalysed by alcohol dehydrogenase (NADP+): AKR1A1 (102560934).
6) L-Gulonate <=> L-Gulono-1,4-lactone. L-Gulono-1,4-lactone + H2O <=> L-Gulonate (R02933, EC 3.1.1.17). Catalysed by gluconolactonase: 102563786, RGN (102564013).
7) L-Gulono-1,4-lactone => Ascorbate. L-Gulono-1,4-lactone + Oxygen <=> L-xylo-Hexulonolactone + Hydrogen peroxide (R03184, EC 1.1.3.8). Catalysed by L-gulonolactone oxidase: 102559022. Then: Ascorbate <=> L-xylo-Hexulonolactone (R00647). Non-enzymatic. Alternatively: L-Gulono-1,4-lactone + Oxygen <=> Ascorbate + Hydrogen peroxide (R10053, EC 1.1.3.8). Catalysed by L-gulonolactone oxidase: 102559022.

Further reactions:
* myo-Inositol => D-Glucuronate. myo-Inositol + Oxygen <=> D-Glucuronate + H2O (R01184, EC 1.13.99.1). Catalysed by inositol oxygenase: MIOX (102576646).
* L-Galactose => L-Galactono-1,4-lactone. L-Galactose + NAD+ <=> L-Galactono-1,4-lactone + NADH + H+ (R07675, EC 1.1.1.122). Catalysed by D-threo-aldose 1-dehydrogenase: HSD17B14 (102573913).
* UDP-glucuronate => D-Glucuronate. UDP-glucuronate + H2O <=> UDP + D-Glucuronate (R08615, EC 2.4.1.17). Catalysed by glucuronosyltransferase: UGT1A1, UGT2A3.
* D-Glucuronolactone <=> D-Glucarate. D-Glucuronolactone + NAD+ + 2 H2O <=> D-Glucarate + NADH + H+ (R02957, EC 1.2.1.3). Catalysed by aldehyde dehydrogenase (NAD+): ALDH3A2 (102567377), ALDH16A1 (102575096), ALDH2 (106736721); aldehyde dehydrogenase family 9 member A1: ALDH9A1 (102576324); aldehyde dehydrogenase family 7 member A1: ALDH7A1 (102563610).
* 2,5-Dioxopentanoate <=> 2-Oxoglutarate. 2,5-Dioxopentanoate + NADP+ + H2O <=> 2-Oxoglutarate + NADPH + H+ (R00264, EC 1.2.1.3). Catalysed by aldehyde dehydrogenase (NAD+): ALDH3A2, ALDH16A1, ALDH2.

Modules complete in this genome:
* Ascorbate biosynthesis, animals, glucose-1P => ascorbate (M00129)
